# Terpenoid backbone biosynthesis - Sulfurimonas aquatica
KEGG pathway saqt00900
Organism: Sulfurimonas aquatica (Prokaryotes > Bacteria > Campylobacterota > Sulfurimonas)
Projected from a reference pathway through KEGG orthologs, so not all of it need apply to this organism.
Class: Metabolism > Metabolism of terpenoids and polyketides

Terpenoids, also known as isoprenoids, are a large class of natural products consisting of isoprene (C5) units. There are two biosynthetic pathways, the mevalonate pathway and the non-mevalonate pathway or the MEP/DOXP pathway, for the terpenoid building blocks: isopentenyl diphosphate (IPP) and dimethylallyl diphosphate (DMAPP). The action of prenyltransferases then generates higher-order building blocks: geranyl diphosphate (GPP), farsenyl diphosphate (FPP), and geranylgeranyl diphosphate (GGPP), which are the precursors of monoterpenoids (C10), sesquiterpenoids (C15), and diterpenoids (C20), respectively. Condensation of these building blocks gives rise to the precursors of sterols (C30) and carotenoids (C40). The MEP/DOXP pathway is absent in higher animals and fungi, but in green plants the MEP/DOXP and mevalonate pathways co-exist in separate cellular compartments. The MEP/DOXP pathway, operating in the plastids, is responsible for the formation of essential oil monoterpenes and linalyl acetate, some sesquiterpenes, diterpenes, and carotenoids and phytol. The mevalonate pathway, operating in the cytosol, gives rise to triterpenes, sterols, and most sesquiterpenes.

[C5 isoprenoid biosynthesis, non-mevalonate pathway (module M00096, partly present)]
Step 1: D-Glyceraldehyde 3-phosphate + Pyruvate <=> 1-Deoxy-D-xylulose 5-phosphate. Pyruvate + D-Glyceraldehyde 3-phosphate <=> 1-Deoxy-D-xylulose 5-phosphate + CO2 (R05636, EC 2.2.1.7). Catalysed by 1-deoxy-D-xylulose-5-phosphate synthase: GJV85_10120.
Step 2: 1-Deoxy-D-xylulose 5-phosphate => 2-C-Methyl-D-erythritol 4-phosphate. 2-C-Methyl-D-erythritol 4-phosphate + NADP+ <=> 1-Deoxy-D-xylulose 5-phosphate + NADPH + H+ (R05688, EC 1.1.1.267). Catalysed by 1-deoxy-D-xylulose-5-phosphate reductoisomerase: GJV85_12525.
Step 3: 2-C-Methyl-D-erythritol 4-phosphate => 4-(Cytidine 5'-diphospho)-2-C-methyl-D-erythritol. 2-C-Methyl-D-erythritol 4-phosphate + CTP <=> 4-(Cytidine 5'-diphospho)-2-C-methyl-D-erythritol + Diphosphate (R05633, EC 2.7.7.60). Catalysed by 2-C-methyl-D-erythritol 4-phosphate cytidylyltransferase / 2-C-methyl-D-erythritol 2,4-cyclodiphosphate synthase: GJV85_04635.
Step 4: 4-(Cytidine 5'-diphospho)-2-C-methyl-D-erythritol => 2-Phospho-4-(cytidine 5'-diphospho)-2-C-methyl-D-erythritol. 4-(Cytidine 5'-diphospho)-2-C-methyl-D-erythritol + ATP <=> 2-Phospho-4-(cytidine 5'-diphospho)-2-C-methyl-D-erythritol + ADP (R05634, EC 2.7.1.148). Catalysed by 4-diphosphocytidyl-2-C-methyl-D-erythritol kinase: GJV85_10585, GJV85_11035.
Step 5: 2-Phospho-4-(cytidine 5'-diphospho)-2-C-methyl-D-erythritol => 2-C-Methyl-D-erythritol 2,4-cyclodiphosphate. 2-Phospho-4-(cytidine 5'-diphospho)-2-C-methyl-D-erythritol <=> 2-C-Methyl-D-erythritol 2,4-cyclodiphosphate + CMP (R05637, EC 4.6.1.12). Catalysed by 2-C-methyl-D-erythritol 4-phosphate cytidylyltransferase / 2-C-methyl-D-erythritol 2,4-cyclodiphosphate synthase: GJV85_04635.
Step 6: 2-C-Methyl-D-erythritol 2,4-cyclodiphosphate => 1-Hydroxy-2-methyl-2-butenyl 4-diphosphate. 2-C-Methyl-D-erythritol 2,4-cyclodiphosphate + 2 Reduced ferredoxin <=> 1-Hydroxy-2-methyl-2-butenyl 4-diphosphate + H2O + 2 Oxidized ferredoxin (R08689, EC 1.17.7.1). Catalysed by (E)-4-hydroxy-3-methylbut-2-enyl-diphosphate synthase: ispG (GJV85_01805). Alternatively: 1-Hydroxy-2-methyl-2-butenyl 4-diphosphate + H2O + Oxidized flavodoxin <=> 2-C-Methyl-D-erythritol 2,4-cyclodiphosphate + Reduced flavodoxin (R10859, EC 1.17.7.3). Catalysed by (E)-4-hydroxy-3-methylbut-2-enyl-diphosphate synthase: ispG.
Step 7: 1-Hydroxy-2-methyl-2-butenyl 4-diphosphate => Isopentenyl diphosphate. 1-Hydroxy-2-methyl-2-butenyl 4-diphosphate + 2 Reduced ferredoxin + 2 H+ <=> Isopentenyl diphosphate + 2 Oxidized ferredoxin + H2O (R05884, EC 1.17.7.4). Catalysed by 4-hydroxy-3-methylbut-2-en-1-yl diphosphate reductase: GJV85_08050.
Step 8: Isopentenyl diphosphate <=> Dimethylallyl diphosphate. Reaction R01123. No gene is listed for this step.

[C10-C20 isoprenoid biosynthesis, bacteria (module M00364, partly present)]
Step 1: Dimethylallyl diphosphate + Isopentenyl diphosphate => Geranyl diphosphate. Dimethylallyl diphosphate + Isopentenyl diphosphate <=> Diphosphate + Geranyl diphosphate (R01658, EC 2.5.1.1). Catalysed by farnesyl diphosphate synthase: GJV85_01530.
Step 2: Geranyl diphosphate + Isopentenyl diphosphate => trans,trans-Farnesyl diphosphate. Geranyl diphosphate + Isopentenyl diphosphate <=> Diphosphate + trans,trans-Farnesyl diphosphate (R02003, EC 2.5.1.10). Catalysed by farnesyl diphosphate synthase: GJV85_01530.
Step 3: trans,trans-Farnesyl diphosphate + Isopentenyl diphosphate => Geranylgeranyl diphosphate. Reaction R02061. No gene is listed for this step.

[Further reactions]
- trans-Anhydromevalonate 5-phosphate => Isopentenyl phosphate. trans-Anhydromevalonate 5-phosphate <=> Isopentenyl phosphate + CO2 (R12895, EC 4.1.1.126). Catalysed by flavin prenyltransferase: GJV85_06765.
- 1-Hydroxy-2-methyl-2-butenyl 4-diphosphate => Dimethylallyl diphosphate. Dimethylallyl diphosphate + 2 Oxidized ferredoxin + H2O <=> 1-Hydroxy-2-methyl-2-butenyl 4-diphosphate + 2 Reduced ferredoxin + 2 H+ (R08210, EC 1.17.7.4). Catalysed by 4-hydroxy-3-methylbut-2-en-1-yl diphosphate reductase: GJV85_08050.
- trans,trans-Farnesyl diphosphate => di-trans,poly-cis-Undecaprenyl diphosphate. trans,trans-Farnesyl diphosphate + 8 Isopentenyl diphosphate <=> di-trans,poly-cis-Undecaprenyl diphosphate + 8 Diphosphate (R06447, EC 2.5.1.31). Catalysed by undecaprenyl diphosphate synthase: GJV85_05975.
- trans,trans-Farnesyl diphosphate => all-trans-Octaprenyl diphosphate. trans,trans-Farnesyl diphosphate + 5 Isopentenyl diphosphate <=> all-trans-Octaprenyl diphosphate + 5 Diphosphate (R09248, EC 2.5.1.90). Catalysed by octaprenyl-diphosphate synthase: GJV85_08125.

[Compounds on the reference map, across all species]
Pyruvate; Acetyl-CoA; D-Glyceraldehyde 3-phosphate; Isopentenyl diphosphate; Dimethylallyl diphosphate; Acetoacetyl-CoA; Geranyl diphosphate; Geranylgeranyl diphosphate; (S)-3-Hydroxy-3-methylglutaryl-CoA; (R)-Mevalonate; trans,trans-Farnesyl diphosphate; (R)-5-Phosphomevalonate; (2E,6E)-Farnesol; (R)-5-Diphosphomevalonate; all-trans-Hexaprenyl diphosphate; cis-1,4-Polyisoprene; 2-trans,6-trans-Farnesal; all-trans-Nonaprenyl diphosphate; all-trans-Octaprenyl diphosphate; all-trans-Heptaprenyl diphosphate; Protein C-terminal S-farnesyl-L-cysteine; di-trans,poly-cis-Undecaprenyl diphosphate; Protein C-terminal S-farnesyl-L-cysteine methyl ester; Phytyl diphosphate; ditrans,polycis-Polyprenyl diphosphate; Polyprenol; 2-C-Methyl-D-erythritol 4-phosphate; 4-(Cytidine 5'-diphospho)-2-C-methyl-D-erythritol; 2-Phospho-4-(cytidine 5'-diphospho)-2-C-methyl-D-erythritol; 1-Deoxy-D-xylulose 5-phosphate; 2-C-Methyl-D-erythritol 2,4-cyclodiphosphate; 1-Hydroxy-2-methyl-2-butenyl 4-diphosphate; Isoprene; 2-cis,6-trans-Farnesyl diphosphate; all-trans-Decaprenyl diphosphate; trans,octacis-Decaprenyl diphosphate; Farnesylcysteine; 2-cis,6-cis-Farnesyl diphosphate; tritrans,heptacis-Undecaprenyl diphosphate; trans,polycis-Polyprenyl diphosphate; S-Farnesyl protein; trans,trans-Farnesyl phosphate; Isopentenyl phosphate; (R)-Mevalonate 3-phosphate; (R)-Mevalonate 3,5-bisphosphate; trans-Anhydromevalonate 5-phosphate

[Related pathways]
- Glycolysis / Gluconeogenesis; Ubiquinone and other terpenoid-quinone biosynthesis; Cysteine and methionine metabolism
